Protein modification > phosphorylation > protein tyrosine phosphatase (PTP) superfamily > atypical PTP phosphatase (PFA-DSP)
Dioscorea dumetorum, MapMan bin assignment (PLAZA 5.0)

Identifier: 18.4.24.4
Parent bin: Protein modification > phosphorylation > protein tyrosine phosphatase (PTP) superfamily

Genes assigned to this bin (4):
- DDU500G0143
- DDU500G0440
- DDU818G0001
- DDU818G0004
